Aromatic amino acid biosynthesis in Hydrogenobacter thermophilus TK-6

Genome GCF_000164905.1 (Aquificota); 16 of 23 orthologous groups present.

- AroD, 3-dehydroquinate dehydratase (COG0710; EC 4.2.1.10): HYDTH_RS00965 (WP_012962842.1, 219 aa)
- AroE, Shikimate 5-dehydrogenase (COG0169; EC 1.1.1.25): HYDTH_RS06595 (WP_012963939.1, 270 aa)
- AroK, Shikimate kinase (COG0703; EC 2.7.1.71): HYDTH_RS00335 (WP_012962715.1, 169 aa)
- AroA, 5-enolpyruvylshikimate-3-phosphate synthase (COG0128; EC 2.5.1.19): HYDTH_RS08695 (WP_012964356.1, 432 aa)
- AroC, Chorismate synthase (COG0082; EC 4.2.3.5): HYDTH_RS01075 (WP_012962864.1, 387 aa)
- PheA, Chorismate mutase (COG1605; EC 5.4.99.5): HYDTH_RS07045 (WP_012964028.1, 363 aa)
- PheA2, Prephenate dehydratase (COG0077; EC 4.2.1.51): HYDTH_RS07045 (WP_012964028.1, 363 aa)
- TyrA, Prephenate dehydrogenase (COG0287; EC 1.3.1.12): HYDTH_RS03330 (WP_012963307.1, 282 aa)
- TrpE, Anthranilate/para-aminobenzoate synthases component I (COG0147): HYDTH_RS01835 (WP_012963012.1, 341 aa), HYDTH_RS03870 (WP_012963412.1, 492 aa)
- PabA, Anthranilate/para-aminobenzoate synthase component II (glutamine amidotransferase) (COG0512): HYDTH_RS00390 (WP_012962726.1, 196 aa)
- TrpD, Anthranilate phosphoribosyltransferase glycosyltransferase domain (COG0547; EC 2.4.2.18): HYDTH_RS07490 (WP_012964118.1, 337 aa)
- TrpF, Phosphoribosylanthranilate isomerase (COG0135; EC 5.3.1.24): HYDTH_RS00960 (WP_012962841.1, 204 aa)
- TrpC, Indole-3-glycerol phosphate synthase (COG0134; EC 4.1.1.48): HYDTH_RS00555 (WP_012962759.1, 259 aa)
- TrpA, Tryptophan synthase alpha chain (COG0159; EC 4.2.1.20): HYDTH_RS08555 (WP_012964330.1, 268 aa)
- TrpB, Tryptophan synthase beta chain (COG0133; EC 4.2.1.20): HYDTH_RS05205 (WP_012963674.1, 402 aa)
- TrpB2, Predicted alternative tryptophan synthase beta-subunit (paralog of TrpB) (COG1350; EC 4.2.1.20): HYDTH_RS05355 (WP_012963703.1, 432 aa)
Not found in this genome: AroGA (COG2876), AroG1 (COG0722), AroG2 (COG3200), AroB (COG0337), AroQ (COG0757), AroK2 (COG1685), AroH (COG4401)
